Aminobenzoate degradation - Emergencia sp. JLR.KK010
KEGG pathway emj00627
Organism: Emergencia sp. JLR.KK010 (Prokaryotes > Bacteria > Clostridia > Emergencia)
The steps and any description are KEGG's general ones. This genome's genes are matched to them by orthology.
Only part of this genome's gene assignments is listed here.
Class: Metabolism > Xenobiotics biodegradation and metabolism

## Reactions
3-Hydroxy-5-oxohexanoate => 3-Hydroxy-5-oxohexanoyl-CoA. 3-Hydroxy-5-oxohexanoate + Acetyl-CoA <=> 3-Hydroxy-5-oxohexanoyl-CoA + Acetate (R07832, EC 2.8.3.8). Catalysed by acetate CoA/acetoacetate CoA-transferase alpha subunit: V1225_14300.
